Two-component system - Pandoraea commovens
KEGG pathway pcom02020
Organism: Pandoraea commovens (Prokaryotes > Bacteria > Betaproteobacteria > Pandoraea)
Derived from the reference map by orthology, which does not show that the pathway is active here.
Class: Environmental Information Processing > Signal transduction

Interactions and regulation (reference wiring, genes placed by orthology)
* Orthophosphate is linked to phoR (relation type not given).
* phoR activates phoB by phosphorylation.
* Potassium cation is linked to NTU39_15725 [envZ]/NTU39_20750 [envZ]/NTU39_20895 [envZ] (relation type not given).
* D-Glucose is linked to NTU39_15150 [rcsC] (relation type not given).
* Copper is linked to NTU39_12895 [cusS]/NTU39_21915 [cusS] (relation type not given).
* L-Noradrenaline/L-Adrenaline activates NTU39_24115 [qseC].
* Potassium cation activates NTU39_16680 [kdpD].
* NTU39_16680 [kdpD] activates kdpE by phosphorylation.
* kdpE induces expression of kdpA, kdpB and kdpC.
* Nitrogen is linked to glnL (relation type not given).
* glnL activates ntrC by phosphorylation.
* ntrC induces expression of glnA.
* Succinate/(S)-Malate/L-Aspartate is linked to NTU39_02775 [dctB] (relation type not given).
* L-Noradrenaline/L-Adrenaline is linked to NTU39_24115 [qseC] (relation type not given).
* The complex of cheA/NTU39_06235 [cheA] + NTU39_17470 [mcp]/NTU39_24335 [mcp]/NTU39_26420 [mcp] activates NTU39_26405 [cheB] by phosphorylation.
* NTU39_26405 [cheB] inhibits NTU39_17470 [mcp]/NTU39_24335 [mcp]/NTU39_26420 [mcp] by demethylation.
* NTU39_24340 [cheR]/NTU39_26415 [cheR] activates NTU39_17470 [mcp]/NTU39_24335 [mcp]/NTU39_26420 [mcp] by methylation.
* NTU39_01035 [wspR] is linked to 3',5'-Cyclic diGMP (relation type not given).

Genes
* narH (NTU39_14135): nitrate reductase subunit beta [K00371; EC 1.7.5.1, 1.7.99.-]
* narI (NTU39_14125): respiratory nitrate reductase subunit gamma [K00374; EC 1.7.5.1, 1.7.99.-]
* petA (NTU39_24645): ubiquinol-cytochrome c reductase iron-sulfur subunit [K00411; EC 7.1.1.8]
* NTU39_24635: cytochrome c1 [K00413]
* cydX (NTU39_03120): cytochrome bd-I oxidase subunit CydX [K00424; EC 7.1.1.7]
* NTU39_03130: cytochrome ubiquinol oxidase subunit I [K00425; EC 7.1.1.7]
* NTU39_08185: cytochrome ubiquinol oxidase subunit I [K00425; EC 7.1.1.7]
* NTU39_17220: cytochrome ubiquinol oxidase subunit I [K00425; EC 7.1.1.7]
* cydB (NTU39_03125): cytochrome d ubiquinol oxidase subunit II [K00426; EC 7.1.1.7]
* cydB (NTU39_08190): cytochrome d ubiquinol oxidase subunit II [K00426; EC 7.1.1.7]
* cydB (NTU39_17225): cytochrome d ubiquinol oxidase subunit II [K00426; EC 7.1.1.7]
* NTU39_24340: protein-glutamate O-methyltransferase CheR [K00575; EC 2.1.1.80]
* NTU39_26415: chemotaxis protein CheR [K00575; EC 2.1.1.80]
* NTU39_01075: acetyl-CoA C-acyltransferase [K00626; EC 2.3.1.9]
* NTU39_02475: acetyl-CoA C-acetyltransferase [K00626; EC 2.3.1.9]
* NTU39_15510: acetyl-CoA C-acetyltransferase [K00626; EC 2.3.1.9]
* NTU39_15805: acetyl-CoA C-acyltransferase family protein [K00626; EC 2.3.1.9]
* NTU39_15830: acetyl-CoA C-acetyltransferase [K00626; EC 2.3.1.9]
* NTU39_20440: acetyl-CoA acetyltransferase [K00626; EC 2.3.1.9]
* NTU39_12120: [protein-PII] uridylyltransferase [K00990; EC 2.7.7.59]
* NTU39_03630: alkaline phosphatase D family protein [K01113; EC 3.1.3.1]
* NTU39_00730: beta-lactamase [K01467; EC 3.5.2.6]
* kdpA (NTU39_16695): potassium-transporting ATPase potassium-binding subunit [K01546]
* kdpB (NTU39_16690): potassium-transporting ATPase subunit KdpB [K01547; EC 7.2.2.6]
* kdpC (NTU39_16685): potassium-transporting ATPase KdpC subunit [K01548]
* NTU39_14200: CoA ester lyase [K01644; EC 4.1.3.34]
* wecB (NTU39_25380): UDP-N-acetylglucosamine 2-epimerase (non-hydrolyzing) [K01791; EC 5.1.3.14]
* glnA (NTU39_11400): type I glutamate--ammonia ligase [K01915; EC 6.3.1.2]
* pstS (NTU39_18065): phosphate ABC transporter substrate-binding protein PstS [K02040]
* NTU39_22730: TIGR00366 family protein [K02106]
* NTU39_03105: COX15/CtaA family protein [K02259; EC 1.17.99.9]
* cpaB (NTU39_15940): pilus assembly protein CpaB [K02279]
* NTU39_15925: CpaF family protein [K02283; EC 7.4.2.8]
* dnaA (NTU39_00410): chromosomal replication initiator protein [K02313]
* flgM (NTU39_26345): negative regulator of flagellin synthesis FlgM [K02398]
* flhC (NTU39_26470): flagellar transcriptional activator FlhC [K02402]
* flhD (NTU39_26475): flagellar transcriptional activator FlhD [K02403]
* NTU39_26175: flagellin [K02406]
* motA (NTU39_26465): flagellar motor stator protein MotA [K02556]
* NTU39_15960: Flp family type IVb pilin [K02651]
* NTU39_17470: methyl-accepting chemotaxis protein [K03406]
* NTU39_24335: methyl-accepting chemotaxis protein [K03406]
* NTU39_26420: methyl-accepting chemotaxis protein [K03406]
* NTU39_06235: MCP four helix bundle domain-containing protein [K03407; EC 2.7.13.3]
* cheA (NTU39_26450): chemotaxis protein CheA [K03407; EC 2.7.13.3]
* NTU39_26405: chemotaxis response regulator protein-glutamate methylesterase [K03412; EC 3.1.1.61, 3.5.1.44]
* NTU39_19740: DegQ family serine endoprotease [K04771; EC 3.4.21.107]
* NTU39_22305: DegQ family serine endoprotease [K04771; EC 3.4.21.107]
* uraH (NTU39_05885): hydroxyisourate hydrolase [K07127; EC 3.5.2.17]
* uraH (NTU39_12395): hydroxyisourate hydrolase [K07127; EC 3.5.2.17]
* msrP (NTU39_24935): methionine sulfoxide reductase catalytic subunit [K07147; EC 1.8.-.-]
* NTU39_08555: FecR domain-containing protein [K07165]
* NTU39_08530: fimbria/pilus outer membrane usher protein [K07347]
* NTU39_15205: fimbria/pilus outer membrane usher protein [K07347]
* phoR (NTU39_18035): phosphate regulon sensor histidine kinase PhoR [K07636; EC 2.7.13.3]
* NTU39_15725: ATP-binding protein [K07638; EC 2.7.13.3]
* NTU39_20750: ATP-binding protein [K07638; EC 2.7.13.3]
* NTU39_20895: ATP-binding protein [K07638; EC 2.7.13.3]
* NTU39_26120: ATP-binding protein [K07642; EC 2.7.13.3]
* NTU39_12895: heavy metal sensor histidine kinase [K07644; EC 2.7.13.3]
* NTU39_21915: heavy metal sensor histidine kinase [K07644; EC 2.7.13.3]
* NTU39_24115: ATP-binding protein [K07645; EC 2.7.13.3]
* NTU39_16680: sensor histidine kinase KdpD [K07646; EC 2.7.13.3]
* NTU39_02025: sensor histidine kinase N-terminal domain-containing protein [K07649; EC 2.7.13.3]
* NTU39_21415: sensor histidine kinase [K07649; EC 2.7.13.3]
* NTU39_26160: sensor histidine kinase N-terminal domain-containing protein [K07649; EC 2.7.13.3]
* phoB (NTU39_18040): two-component system, OmpR family, phosphate regulon response regulator PhoB [K07657]
* kdpE (NTU39_16675): two-component system, OmpR family, KDP operon response regulator KdpE [K07667]
* NTU39_15150: ATP-binding protein [K07677; EC 2.7.13.3]
* glnL (NTU39_11405): nitrogen regulation protein NR(II) [K07708; EC 2.7.13.3]
* ntrC (NTU39_11410): two-component system, NtrC family, nitrogen regulation response regulator GlnG [K07712]
* NTU39_01400: efflux RND transporter permease subunit [K07788]
* NTU39_13000: efflux RND transporter permease subunit [K07788]
* NTU39_20735: MdtB/MuxB family multidrug efflux RND transporter permease subunit [K07788]
* NTU39_12995: efflux RND transporter permease subunit [K07789]
* NTU39_20730: multidrug efflux RND transporter permease subunit [K07789]
* NTU39_01395: efflux RND transporter periplasmic adaptor subunit [K07799]
* NTU39_13005: efflux RND transporter periplasmic adaptor subunit [K07799]
* NTU39_20740: MdtA/MuxA family multidrug efflux RND transporter periplasmic adaptor subunit [K07799]
* oxlT (NTU39_08860): oxalate/formate MFS antiporter [K08177]
* oxlT (NTU39_22470): oxalate/formate MFS antiporter [K08177]
* NTU39_21630: c-type cytochrome [K08738]
* NTU39_01935: glutamate/aspartate ABC transporter substrate-binding protein [K10001]
* NTU39_04785: glutamate/aspartate ABC transporter substrate-binding protein [K10001]
* gltK (NTU39_04795): glutamate/aspartate ABC transporter permease GltK [K10002]
* NTU39_04790: amino acid ABC transporter permease [K10003]
* NTU39_04800: amino acid ABC transporter ATP-binding protein [K10004; EC 7.4.2.1]
* NTU39_02775: ATP-binding protein [K10125; EC 2.7.13.3]
* NTU39_16930: Crp/Fnr family transcriptional regulator [K10914]
* NTU39_02770: dicarboxylate/amino acid:cation symporter [K11103]
* NTU39_18135: C4-dicarboxylate transporter DctA [K11103]
* NTU39_01035: diguanylate cyclase [K11444; EC 2.7.7.65]
* dctP (NTU39_07165): TRAP transporter substrate-binding protein DctP [K11688]
* NTU39_07885: TRAP transporter substrate-binding protein [K11688]
* NTU39_16375: DctP family TRAP transporter solute-binding subunit [K11688]
* NTU39_20445: TRAP transporter substrate-binding protein [K11688]
* NTU39_07170: TRAP transporter small permease [K11689]
* NTU39_07175: TRAP transporter large permease [K11690]
* NTU39_22970: TolC family outer membrane protein [K12340]
* NTU39_19270: acyl-homoserine-lactone synthase [K13061; EC 2.3.1.184]
* NTU39_01030: chemotaxis response regulator protein-glutamate methylesterase [K13491; EC 3.1.1.61]
* mprF (NTU39_25560): bifunctional lysylphosphatidylglycerol flippase/synthetase MprF [K14205; EC 2.3.2.3]
* NTU39_01535: ATP-binding protein [K15011; EC 2.7.13.3]
* NTU39_24930: sulfoxide reductase heme-binding subunit YedZ [K17247]
* NTU39_20370: efflux RND transporter periplasmic adaptor subunit [K18094]
* NTU39_20365: multidrug efflux RND transporter permease subunit [K18095]
* NTU39_07890: TRAP transporter large permease subunit [K21393]
* NTU39_20450: TRAP transporter large permease subunit [K21393]
* NTU39_09195: sigma-70 family RNA polymerase sigma factor [K23514]
* NTU39_09990: low molecular weight phosphotyrosine protein phosphatase [K25307; EC 3.1.3.48]
